# Protein export - Hungateiclostridiaceae bacterium KB18
KEGG pathway ruk03060
Organism: Hungateiclostridiaceae bacterium KB18 (Prokaryotes > Bacteria > Clostridia > unclassified Oscillospiraceae)
Derived from the reference map by orthology, which does not show that the pathway is active here.
Class: Genetic Information Processing > Folding, sorting and degradation

The protein export is the active transport of proteins from the cytoplasm to the exterior of the cell, or to the periplasmic compartment in Gram-negative bacteria. The sec dependent pathway is the general protein export system that transports newly synthesized proteins into or across the cell membrane. The translocation channel is formed from a conserved trimeric membrane protein complex, called the Sec61/SecY complex. The twin-arginine translocation (Tat) pathway is another protein transport system that transports folded proteins in bacteria, archaea, and chloroplasts. Many Tat systems comprise three functionally different membrane proteins, TatA, TatB, and TatC, but TatA and TatE seem to have overlapping functions, with TatA having by far the more important role.

Genes
  A4V00_10050: preprotein translocase subunit SecY [K03076]
  A4V00_14070: preprotein translocase subunit SecE [K03073]
  A4V00_10305: preprotein translocase subunit SecG [K03075]
  A4V00_08410: hypothetical protein [K12257]
  A4V00_00785: preprotein translocase subunit YajC [K03210]
  A4V00_08950: hypothetical protein [K03217]
  A4V00_06435: preprotein translocase subunit SecA [K03070; EC 7.4.2.8]
  A4V00_14470: signal recognition particle protein [K03106; EC 3.6.5.4]
  ffs (A4V00_14745): signal recognition particle sRNA small type [K01983]
  A4V00_13510: signal recognition particle-docking protein FtsY [K03110]
  A4V00_00030: signal peptidase I [K03100; EC 3.4.21.89]
  A4V00_03010: signal peptidase I [K03100; EC 3.4.21.89]
  A4V00_19035: signal peptidase I [K03100; EC 3.4.21.89]
  A4V00_19050: signal peptidase I [K03100; EC 3.4.21.89]
  A4V00_02430: signal peptidase II [K03101; EC 3.4.23.36]
  A4V00_19090: signal peptidase I [K13280; EC 3.4.21.89]
